Mycolic acid biosynthesis - Candidatus Blochmanniella chromaiodes
KEGG pathway bchr00074
Organism: Candidatus Blochmanniella chromaiodes (Prokaryotes > Bacteria > Enterobacteria > Blochmanniella)
Derived from the reference map by orthology, which does not show that the pathway is active here.
Class: Metabolism > Lipid metabolism

Mycolic acids are alpha-alkyl, beta-hydroxy long-chain fatty acids, which are essential components of the cell walls of mycobacteria and related bacteria such as Nocardia and Rhodococcus. The structures of mycolic acids are composed of a meromycolic chain and an alpha-branch. Functional groups and carbon chain lengths vary depending on the genus, species and strain levels of bacteria. Corynebacteria also synthesize mycolic acids, called corynomycolic acids, which are shorter and less modified than mycobacterial mycolic acids. In mycobacteria, the biosynthetic pathway starts with de novo synthesis and elongation of fatty acids by FAS I and FAS II, respectively. FAS II products undergo further elongation, desaturation and modification to produce meromycolic acids, while carboxylation of very-long-chain acyl-CoA further elongated by FAS I yields carboxyacyl-CoA (alpha-branch). Mycolic beta-ketoester formed by condensation of the activated meromycolic chain and the carboxylated acyl chain, upon reduction, leads to the mature mycolate, TMM (trehalose monomycolate). Mycolyltransferase (Ag85) then catalyzes the transfer of a mycolate from TMM to the cell wall arabinogalactan and to other TMMs to form mAGP and TDM (trehalose dimycolate), respectively.

Reactions:
- Malonyl-CoA + Acyl-carrier protein => Malonyl-[acyl-carrier protein]. Malonyl-CoA + Acyl-carrier protein <=> CoA + Malonyl-[acyl-carrier protein] (R01626, EC 2.3.1.39). Catalysed by [acyl-carrier-protein] S-malonyltransferase: fabD (BCHRO640_428).
- Apo-[acyl-carrier protein] => Acyl-carrier protein. CoA + Apo-[acyl-carrier protein] <=> Adenosine 3',5'-bisphosphate + Acyl-carrier protein (R01625, EC 2.7.8.7). Catalysed by holo-[acyl-carrier protein] synthase: acpS (BCHRO640_573).

Other genes on the map:
- acpP (BCHRO640_426): acyl carrier protein [K02078]
